AGORA2 Clostridiales sp 1 7 47FAA: Histidine metabolism
Organism: Clostridiales sp 1 7 47FAA
12 reactions and 14 genes.

1. ATP phosphoribosyltransferase (ATPPRT), EC 2.4.2.17
   ATP + 5-Phospho-alpha-D-ribose 1-diphosphate → Diphosphate + 1-(5-Phosphoribosyl)-ATP  (cytosol)
   Genes: 457421.5.5167_2.peg or 457421.5.5168_1.peg

2. phosphoribosyl-ATP pyrophosphatase (PRATPP), EC 3.6.1.31
   Water + 1-(5-Phosphoribosyl)-ATP → proton + Diphosphate + 1-(5-Phosphoribosyl)-AMP  (cytosol)
   Genes: 457421.5.5174_5_4.peg

3. phosphoribosyl-AMP cyclohydrolase (PRAMPC), EC 3.5.4.19
   Water + 1-(5-Phosphoribosyl)-AMP → 1-(5-Phosphoribosyl)-5-[(5-phosphoribosylamino)methylideneamino]imidazole-4-carboxamide  (cytosol)
   Genes: 457421.5.5174_5_4.peg

4. 1-(5-phosphoribosyl)-5-[(5-phosphoribosylamino)methylideneamino)imidazole-4-carboxamide isomerase (PRMICI), EC 5.3.1.16
   1-(5-Phosphoribosyl)-5-[(5-phosphoribosylamino)methylideneamino]imidazole-4-carboxamide ⇌ 5-[(5-phospho-1-deoxyribulos-1-ylamino)methylideneamino]-1-(5-phosphoribosyl)imidazole-4-carboxamide  (cytosol)
   Genes: 457421.5.5173_6.peg

5. Imidazole-glycerol-3-phosphate synthase (IG3PS), EC 2.4.2.-
   L-glutamine + 5-[(5-phospho-1-deoxyribulos-1-ylamino)methylideneamino]-1-(5-phosphoribosyl)imidazole-4-carboxamide → 5-Amino-1-(5-Phospho-D-ribosyl)imidazole-4-carboxamide + D-erythro-1-(Imidazol-4-yl)glycerol 3-phosphate + L-glutamate + proton  (cytosol)
   Genes: 457421.5.3586_7.peg

6. imidazoleglycerol-phosphate dehydratase (IGPDH), EC 4.2.1.19
   D-erythro-1-(Imidazol-4-yl)glycerol 3-phosphate → Water + 3-(Imidazol-4-yl)-2-oxopropyl phosphate  (cytosol)
   Genes: 457421.5.5171_8.peg

7. Histidinol-phosphate aminotransferase (EC 2.6.1.9) (HSTPTr)
   2-Oxoglutarate + L-Histidinol phosphate ⇌ L-glutamate + 3-(Imidazol-4-yl)-2-oxopropyl phosphate  (cytosol)
   Genes: 457421.5.4861_9.peg

8. histidinol-phosphatase (HISTP), EC 3.1.3.15
   Water + L-Histidinol phosphate → L-Histidinol + hydrogenphosphate  (cytosol)
   Genes: 457421.5.2470_11.peg or 457421.5.2543_11.peg or 457421.5.3132_11.peg or 457421.5.4551_11.peg

9. histidinol dehydrogenase (HISTD), EC 1.1.1.23
   Water + L-Histidinol + 2 Nicotinamide adenine dinucleotide → 3 proton + L-histidine + 2 Nicotinamide adenine dinucleotide - reduced  (cytosol)
   Genes: 457421.5.5169_15.peg

10. L-histidinol:NAD+ oxidoreductase (HISTDOX)
   L-Histidinol + Nicotinamide adenine dinucleotide ⇌ proton + L-Histidinal + Nicotinamide adenine dinucleotide - reduced  (cytosol)
   Genes: 457421.5.peg.5169

11. L-histidinal:NAD+ oxidoreductase (HISTLOX)
   Water + L-Histidinal + Nicotinamide adenine dinucleotide → 2 proton + L-histidine + Nicotinamide adenine dinucleotide - reduced  (cytosol)
   Genes: 457421.5.peg.5169

12. iad[c] amidohydrolase (INHINDH), EC 3.5.1.4
   Water + Indole-3-acetamide → indole-3-acetate + Ammonium  (cytosol)
   Genes: 457421.5.peg.2306

Genes: 457421.5.5167_2.peg, 457421.5.5168_1.peg, 457421.5.5169_15.peg, 457421.5.peg.5169, 457421.5.2470_11.peg, 457421.5.2543_11.peg, 457421.5.3132_11.peg, 457421.5.4551_11.peg, 457421.5.4861_9.peg, 457421.5.3586_7.peg, 457421.5.5171_8.peg, 457421.5.peg.2306, 457421.5.5174_5_4.peg, 457421.5.5173_6.peg